Valine, leucine and isoleucine biosynthesis - Haemophilus aegyptius
KEGG pathway haeg00290
Organism: Haemophilus aegyptius (Prokaryotes > Bacteria > other Gammaproteobacteria > Haemophilus)
Projected from a reference pathway through KEGG orthologs, so not all of it need apply to this organism.
Class: Metabolism > Amino acid metabolism

Valine/isoleucine biosynthesis, pyruvate => valine / 2-oxobutanoate => isoleucine (module M00019, complete in this genome)
(1) Pyruvate => (S)-2-Acetolactate. (S)-2-Acetolactate + CO2 <=> 2 Pyruvate (R00226, EC 2.2.1.6). Catalysed by acetolactate synthase I/II/III large subunit: ilvI (NCTC8502_01413), ilvG (NCTC8502_00320); acetolactate synthase I/III small subunit: ilvH (NCTC8502_01414).
(2) (S)-2-Acetolactate <=> 3-Hydroxy-3-methyl-2-oxobutanoic acid (R05071, EC 1.1.1.86). Catalysed by ketol-acid reductoisomerase: ilvC (NCTC8502_00522).
(3) 3-Hydroxy-3-methyl-2-oxobutanoic acid <=> (R)-2,3-Dihydroxy-3-methylbutanoate. (R)-2,3-Dihydroxy-3-methylbutanoate + NADP+ <=> 3-Hydroxy-3-methyl-2-oxobutanoic acid + NADPH + H+ (R04440, EC 1.1.1.86). Catalysed by ketol-acid reductoisomerase: ilvC.
* Alternative to steps 2-3: (S)-2-Acetolactate => (R)-2,3-Dihydroxy-3-methylbutanoate. (R)-2,3-Dihydroxy-3-methylbutanoate + NADP+ <=> (S)-2-Acetolactate + NADPH + H+ (R04439, EC 1.1.1.86). Catalysed by ketol-acid reductoisomerase: ilvC.
(4) (R)-2,3-Dihydroxy-3-methylbutanoate => 3-Methyl-2-oxobutanoic acid. (R)-2,3-Dihydroxy-3-methylbutanoate <=> 3-Methyl-2-oxobutanoic acid + H2O (R04441, EC 4.2.1.9). Catalysed by dihydroxy-acid dehydratase: ilvD (NCTC8502_00319).
(5) 3-Methyl-2-oxobutanoic acid => L-Valine. L-Valine + 2-Oxoglutarate <=> 3-Methyl-2-oxobutanoic acid + L-Glutamate (R01214, EC 2.6.1.42). Catalysed by branched-chain amino acid aminotransferase: ilvE (NCTC8502_01319).
(6) New starting compound: 2-Oxobutanoate => (S)-2-Aceto-2-hydroxybutanoate. Pyruvate + 2-Oxobutanoate <=> (S)-2-Aceto-2-hydroxybutanoate + CO2 (R08648, EC 2.2.1.6). Catalysed by acetolactate synthase I/II/III large subunit: ilvI, ilvG; acetolactate synthase I/III small subunit: ilvH.
(7) (S)-2-Aceto-2-hydroxybutanoate <=> (R)-3-Hydroxy-3-methyl-2-oxopentanoate (R05069, EC 1.1.1.86). Catalysed by ketol-acid reductoisomerase: ilvC.
(8) (R)-3-Hydroxy-3-methyl-2-oxopentanoate <=> (R)-2,3-Dihydroxy-3-methylpentanoate. (R)-2,3-Dihydroxy-3-methylpentanoate + NADP+ <=> (R)-3-Hydroxy-3-methyl-2-oxopentanoate + NADPH + H+ (R05068, EC 1.1.1.86). Catalysed by ketol-acid reductoisomerase: ilvC.
(9) (R)-2,3-Dihydroxy-3-methylpentanoate => (S)-3-Methyl-2-oxopentanoic acid. (R)-2,3-Dihydroxy-3-methylpentanoate <=> (S)-3-Methyl-2-oxopentanoic acid + H2O (R05070, EC 4.2.1.9). Catalysed by dihydroxy-acid dehydratase: ilvD.
(10) (S)-3-Methyl-2-oxopentanoic acid => L-Isoleucine. L-Isoleucine + 2-Oxoglutarate <=> (S)-3-Methyl-2-oxopentanoic acid + L-Glutamate (R02199, EC 2.6.1.42). Catalysed by branched-chain amino acid aminotransferase: ilvE.

Leucine biosynthesis, 2-oxoisovalerate => 2-oxoisocaproate (module M00432, complete in this genome)
(1) 3-Methyl-2-oxobutanoic acid + Acetyl-CoA => alpha-Isopropylmalate. alpha-Isopropylmalate + CoA <=> Acetyl-CoA + 3-Methyl-2-oxobutanoic acid + H2O (R01213, EC 2.3.3.13). Catalysed by 2-isopropylmalate synthase: leuA (NCTC8502_00008).
(2) alpha-Isopropylmalate <=> (2R,3S)-3-Isopropylmalate. alpha-Isopropylmalate <=> 2-Isopropylmaleate + H2O (R03968, EC 4.2.1.33). Catalysed by 3-isopropylmalate/(R)-2-methylmalate dehydratase large subunit: leuC (NCTC8502_00006); 3-isopropylmalate/(R)-2-methylmalate dehydratase small subunit: leuD1 (NCTC8502_00005). Then: (2R,3S)-3-Isopropylmalate <=> 2-Isopropylmaleate + H2O (R04001, EC 4.2.1.33). Catalysed by 3-isopropylmalate/(R)-2-methylmalate dehydratase large subunit: leuC; 3-isopropylmalate/(R)-2-methylmalate dehydratase small subunit: leuD1.
(3) (2R,3S)-3-Isopropylmalate => 4-Methyl-2-oxopentanoate. (2R,3S)-3-Isopropylmalate + NAD+ <=> (2S)-2-Isopropyl-3-oxosuccinate + NADH + H+ (R04426, EC 1.1.1.85). Catalysed by 3-isopropylmalate dehydrogenase: leuB (NCTC8502_00007). Then: 4-Methyl-2-oxopentanoate + CO2 <=> (2S)-2-Isopropyl-3-oxosuccinate (R01652). Non-enzymatic.

Isoleucine biosynthesis, pyruvate => 2-oxobutanoate (module M00535, partly present)
(1) Pyruvate => (R)-2-Methylmalate. Reaction R07399. No gene is listed for this step.
(2) (R)-2-Methylmalate => 2-Methylmaleate. (R)-2-Methylmalate <=> 2-Methylmaleate + H2O (R03896, EC 4.2.1.35). Catalysed by 3-isopropylmalate/(R)-2-methylmalate dehydratase large subunit: leuC; 3-isopropylmalate/(R)-2-methylmalate dehydratase small subunit: leuD1.
(3) 2-Methylmaleate => D-erythro-3-Methylmalate. 2-Methylmaleate + H2O <=> D-erythro-3-Methylmalate (R03898, EC 4.2.1.35). Catalysed by 3-isopropylmalate/(R)-2-methylmalate dehydratase large subunit: leuC; 3-isopropylmalate/(R)-2-methylmalate dehydratase small subunit: leuD1.
(4) D-erythro-3-Methylmalate => 2-Oxobutanoate. 2-Oxobutanoate + CO2 + NADH + H+ <=> D-erythro-3-Methylmalate + NAD+ (R00994, EC 1.1.1.85). Catalysed by 3-isopropylmalate dehydrogenase: leuB.

Further reactions
* L-Threonine => 2-Oxobutanoate. L-Threonine <=> 2-Oxobutanoate + Ammonia (R00996, EC 4.3.1.19). Catalysed by threonine dehydratase: ilvA (NCTC8502_00318).
* 3-Methyl-2-oxobutanoic acid <=> L-Valine. L-Valine + Pyruvate <=> 3-Methyl-2-oxobutanoic acid + L-Alanine (R01215, EC 2.6.1.66). Catalysed by alanine-synthesizing transaminase: NCTC8502_00936.
* L-Leucine <=> 4-Methyl-2-oxopentanoate. L-Leucine + 2-Oxoglutarate <=> 4-Methyl-2-oxopentanoate + L-Glutamate (R01090, EC 2.6.1.42). Catalysed by branched-chain amino acid aminotransferase: ilvE.

Compounds on the reference map, across all species
Pyruvate; Acetyl-CoA; 2-Oxobutanoate; L-Leucine; 3-Methyl-2-oxobutanoic acid; L-Valine; L-Threonine; 4-Methyl-2-oxopentanoate; L-Isoleucine; (S)-3-Methyl-2-oxopentanoic acid; 2-Methylmaleate; alpha-Isopropylmalate; (R)-2-Methylmalate; 2-Isopropylmaleate; 3-Hydroxy-3-methyl-2-oxobutanoic acid; (2S)-2-Isopropyl-3-oxosuccinate; (R)-2,3-Dihydroxy-3-methylbutanoate; (2R,3S)-3-Isopropylmalate; (S)-2-Aceto-2-hydroxybutanoate; (R)-2,3-Dihydroxy-3-methylpentanoate; (S)-2-Acetolactate; D-erythro-3-Methylmalate; (R)-3-Hydroxy-3-methyl-2-oxopentanoate

Modules complete in this genome
* Valine/isoleucine biosynthesis, pyruvate => valine / 2-oxobutanoate => isoleucine (M00019)
* Isoleucine biosynthesis, threonine => 2-oxobutanoate => isoleucine (M00570)
* Leucine biosynthesis, 2-oxoisovalerate => 2-oxoisocaproate (M00432)

Related pathways
* Glycine, serine and threonine metabolism; Valine, leucine and isoleucine degradation; Pyruvate metabolism
